EMBL GEMs Methylobacterium aquaticum MA 22A: Transport, Inner Membrane (part 2 of 2)
Organism: Methylobacterium aquaticum MA 22A
179 reactions and 141 genes.
The model file names no subsystems; reactions are grouped by the subsystem or pathway that their identifiers have in BiGG, VMH, KEGG or MetaCyc, so a group may be only a fragment of its pathway.

- ATP [cytosol] + H2O [cytosol] + Methanesulfonate [periplasm] → ADP [cytosol] + H+ [cytosol] + Methanesulfonate [cytosol] + Phosphate [cytosol]. Methanesulfonate transport via ABC system (periplasm), encoded by (WP_060846926.1 and WP_060846927.1 and WP_060846928.1) or (WP_060846926.1 and WP_060846927.1 and WP_060849847.1) or (WP_060848283.1 and WP_060848284.1 and WP_082742611.1).
- ATP [cytosol] + H2O [cytosol] + Nitrate [periplasm] → ADP [cytosol] + H+ [cytosol] + Nitrate [cytosol] + Phosphate [cytosol]. Nitrate transport via ABC system (periplasm) (EC 3.6.3.26), encoded by WP_060845660.1 and WP_060845662.1.
- 2 H+ [periplasm] + Oxaloacetate [periplasm] → 2 H+ [cytosol] + Oxaloacetate [cytosol]. Oxaloacetate transport via proton symport 2 H  periplasm, encoded by WP_060846692.1 or WP_060848758.1.
- 2 H+ [periplasm] + Orotate [periplasm] → 2 H+ [cytosol] + Orotate [cytosol]. Orotate transport via proton symport (2 H) (periplasm), encoded by WP_060846692.1 or WP_060848758.1.
- ATP [cytosol] + H2O [cytosol] + 1,2-didodecanoyl-sn-glycerol 3-phosphate [cytosol] → ADP [cytosol] + H+ [cytosol] + Phosphate [cytosol] + 1,2-didodecanoyl-sn-glycerol 3-phosphate [periplasm]. Phosphatidate transport via ABC system (n-C12:0, periplasm), encoded by WP_060845390.1 or WP_060848026.1.
- ATP [cytosol] + H2O [cytosol] + 1,2-ditetradecanoyl-sn-glycerol 3-phosphate [cytosol] → ADP [cytosol] + H+ [cytosol] + Phosphate [cytosol] + 1,2-ditetradecanoyl-sn-glycerol 3-phosphate [periplasm]. Phosphatidate transport via ABC system (n-C14:0, periplasm), encoded by WP_060845390.1 or WP_060848026.1.
- ATP [cytosol] + H2O [cytosol] + 1,2-ditetradec-7-enoyl-sn-glycerol 3-phosphate [cytosol] → ADP [cytosol] + H+ [cytosol] + Phosphate [cytosol] + 1,2-ditetradec-7-enoyl-sn-glycerol 3-phosphate [periplasm]. Phosphatidate transport via ABC system (n-C14:1, periplasm), encoded by WP_060845390.1 or WP_060848026.1.
- ATP [cytosol] + H2O [cytosol] + 1,2-dihexadecanoyl-sn-glycerol 3-phosphate [cytosol] → ADP [cytosol] + H+ [cytosol] + Phosphate [cytosol] + 1,2-dihexadecanoyl-sn-glycerol 3-phosphate [periplasm]. Phosphatidate transport via ABC system (n-C16:0, periplasm), encoded by WP_060845390.1 or WP_060848026.1.
- ATP [cytosol] + H2O [cytosol] + 1,2-dihexadec-9-enoyl-sn-glycerol 3-phosphate [cytosol] → ADP [cytosol] + H+ [cytosol] + Phosphate [cytosol] + 1,2-dihexadec-9-enoyl-sn-glycerol 3-phosphate [periplasm]. Phosphatidate transport via ABC system (n-C16:1, periplasm), encoded by WP_060845390.1 or WP_060848026.1.
- ATP [cytosol] + H2O [cytosol] + 1,2-dioctadecanoyl-sn-glycerol 3-phosphate [cytosol] → ADP [cytosol] + H+ [cytosol] + Phosphate [cytosol] + 1,2-dioctadecanoyl-sn-glycerol 3-phosphate [periplasm]. Phosphatidate transport via ABC system (n-C18:0, periplasm), encoded by WP_060845390.1 or WP_060848026.1.
- ATP [cytosol] + H2O [cytosol] + 1,2-dioctadec-11-enoyl-sn-glycerol 3-phosphate [cytosol] → ADP [cytosol] + H+ [cytosol] + Phosphate [cytosol] + 1,2-dioctadec-11-enoyl-sn-glycerol 3-phosphate [periplasm]. Phosphatidate transport via ABC system (n-C18:1, periplasm), encoded by WP_060845390.1 or WP_060848026.1.
- H+ [periplasm] + Phenylacetaldehyde [periplasm] ⇌ H+ [cytosol] + Phenylacetaldehyde [cytosol]. Phenylacetaldehyde reversible transport via proton symport (periplasm), no gene assigned.
- Sodium [periplasm] + Phenylacetic acid [periplasm] ⇌ Sodium [cytosol] + Phenylacetic acid [cytosol]. Phenylacetic acid transport via sodium symport MSF, encoded by WP_060845504.1.
- ATP [cytosol] + H2O [cytosol] + Phosphatidylethanolamine (didodecanoyl, n-C12:0) [cytosol] → ADP [cytosol] + H+ [cytosol] + Phosphate [cytosol] + Phosphatidylethanolamine (didodecanoyl, n-C12:0) [periplasm]. Phosphatidylethanolamine transport via ABC system (n-C12:0, periplasm), encoded by WP_060845390.1 or WP_060848026.1.
- ATP [cytosol] + H2O [cytosol] + Phosphatidylethanolamine (ditetradecanoyl, n-C14:0) [cytosol] → ADP [cytosol] + H+ [cytosol] + Phosphate [cytosol] + Phosphatidylethanolamine (ditetradecanoyl, n-C14:0) [periplasm]. Phosphatidylethanolamine transport via ABC system (n-C14:0, periplasm), encoded by WP_060845390.1 or WP_060848026.1.
- ATP [cytosol] + H2O [cytosol] + Phosphatidylethanolamine (ditetradec-7-enoyl, n-C14:1) [cytosol] → ADP [cytosol] + H+ [cytosol] + Phosphate [cytosol] + Phosphatidylethanolamine (ditetradec-7-enoyl, n-C14:1) [periplasm]. Phosphatidylethanolamine transport via ABC system (n-C14:1, periplasm), encoded by WP_060845390.1 or WP_060848026.1.
- ATP [cytosol] + H2O [cytosol] + Phosphatidylethanolamine (dihexadecanoyl, n-C16:0) [cytosol] → ADP [cytosol] + H+ [cytosol] + Phosphate [cytosol] + Phosphatidylethanolamine (dihexadecanoyl, n-C16:0) [periplasm]. Phosphatidylethanolamine transport via ABC system (n-C16:0, periplasm), encoded by WP_060845390.1 or WP_060848026.1.
- ATP [cytosol] + H2O [cytosol] + Phosphatidylethanolamine (dihexadec-9enoyl, n-C16:1) [cytosol] → ADP [cytosol] + H+ [cytosol] + Phosphate [cytosol] + Phosphatidylethanolamine (dihexadec-9enoyl, n-C16:1) [periplasm]. Phosphatidylethanolamine transport via ABC system (n-C16:1, periplasm), encoded by WP_060845390.1 or WP_060848026.1.
- ATP [cytosol] + H2O [cytosol] + Phosphatidylethanolamine (dioctadecanoyl, n-C18:0) [cytosol] → ADP [cytosol] + H+ [cytosol] + Phosphate [cytosol] + Phosphatidylethanolamine (dioctadecanoyl, n-C18:0) [periplasm]. Phosphatidylethanolamine transport via ABC system (n-C18:0, periplasm), encoded by WP_060845390.1 or WP_060848026.1.
- ATP [cytosol] + H2O [cytosol] + Phosphatidylethanolamine (dioctadec-11-enoyl, n-C18:1) [cytosol] → ADP [cytosol] + H+ [cytosol] + Phosphate [cytosol] + Phosphatidylethanolamine (dioctadec-11-enoyl, n-C18:1) [periplasm]. Phosphatidylethanolamine transport via ABC system (n-C18:1, periplasm), encoded by WP_060845390.1 or WP_060848026.1.
- ATP [cytosol] + H2O [cytosol] + Phosphatidylglycerol (didodecanoyl, n-C12:0) [cytosol] → ADP [cytosol] + H+ [cytosol] + Phosphate [cytosol] + Phosphatidylglycerol (didodecanoyl, n-C12:0) [periplasm]. Phosphatidylglycerol transport via ABC system (n-C12:0, periplasm), encoded by WP_060845390.1 or WP_060848026.1.
- ATP [cytosol] + H2O [cytosol] + Phosphatidylglycerol (ditetradecanoyl, n-C14:0) [cytosol] → ADP [cytosol] + H+ [cytosol] + Phosphate [cytosol] + Phosphatidylglycerol (ditetradecanoyl, n-C14:0) [periplasm]. Phosphatidylglycerol transport via ABC system (n-C14:0, periplasm), encoded by WP_060845390.1 or WP_060848026.1.
- ATP [cytosol] + H2O [cytosol] + Phosphatidylglycerol (ditetradec-7-enoyl, n-C14:1) [cytosol] → ADP [cytosol] + H+ [cytosol] + Phosphate [cytosol] + Phosphatidylglycerol (ditetradec-7-enoyl, n-C14:1) [periplasm]. Phosphatidylglycerol transport via ABC system (n-C14:1, periplasm), encoded by WP_060845390.1 or WP_060848026.1.
- ATP [cytosol] + H2O [cytosol] + Phosphatidylglycerol (dihexadecanoyl, n-C16:0) [cytosol] → ADP [cytosol] + H+ [cytosol] + Phosphate [cytosol] + Phosphatidylglycerol (dihexadecanoyl, n-C16:0) [periplasm]. Phosphatidylglycerol transport via ABC system (n-C16:0, periplasm), encoded by WP_060845390.1 or WP_060848026.1.
- ATP [cytosol] + H2O [cytosol] + Phosphatidylglycerol (dihexadec-9-enoyl, n-C16:1) [cytosol] → ADP [cytosol] + H+ [cytosol] + Phosphate [cytosol] + Phosphatidylglycerol (dihexadec-9-enoyl, n-C16:1) [periplasm]. Phosphatidylglycerol transport via ABC system (n-C16:1, periplasm), encoded by WP_060845390.1 or WP_060848026.1.
- ATP [cytosol] + H2O [cytosol] + Phosphatidylglycerol (dioctadecanoyl, n-C18:0) [cytosol] → ADP [cytosol] + H+ [cytosol] + Phosphate [cytosol] + Phosphatidylglycerol (dioctadecanoyl, n-C18:0) [periplasm]. Phosphatidylglycerol transport via ABC system (n-C18:0, periplasm), encoded by WP_060845390.1 or WP_060848026.1.
- ATP [cytosol] + H2O [cytosol] + Phosphatidylglycerol (dioctadec-11-enoyl, n-C18:1) [cytosol] → ADP [cytosol] + H+ [cytosol] + Phosphate [cytosol] + Phosphatidylglycerol (dioctadec-11-enoyl, n-C18:1) [periplasm]. Phosphatidylglycerol transport via ABC system (n-C18:1, periplasm), encoded by WP_060845390.1 or WP_060848026.1.
- ATP [cytosol] + H2O [cytosol] + Phosphatidylglycerophosphate (didodecanoyl, n-C12:0) [cytosol] → ADP [cytosol] + H+ [cytosol] + Phosphate [cytosol] + Phosphatidylglycerophosphate (didodecanoyl, n-C12:0) [periplasm]. Phosphatidylglycerophosphate transport via ABC system (n-C12:0, periplasm), encoded by WP_060845390.1 or WP_060848026.1.
- ATP [cytosol] + H2O [cytosol] + Phosphatidylglycerophosphate (ditetradecanoyl, n-C14:0) [cytosol] → ADP [cytosol] + H+ [cytosol] + Phosphate [cytosol] + Phosphatidylglycerophosphate (ditetradecanoyl, n-C14:0) [periplasm]. Phosphatidylglycerophosphate transport via ABC system (n-C14:0, periplasm), encoded by WP_060845390.1 or WP_060848026.1.
- ATP [cytosol] + H2O [cytosol] + Phosphatidylglycerophosphate (ditetradec-7-enoyl, n-C14:1) [cytosol] → ADP [cytosol] + H+ [cytosol] + Phosphate [cytosol] + Phosphatidylglycerophosphate (ditetradec-7-enoyl, n-C14:1) [periplasm]. Phosphatidylglycerophosphate transport via ABC system (n-C14:1, periplasm), encoded by WP_060845390.1 or WP_060848026.1.
- ATP [cytosol] + H2O [cytosol] + Phosphatidylglycerophosphate (dihexadecanoyl, n-C16:0) [cytosol] → ADP [cytosol] + H+ [cytosol] + Phosphate [cytosol] + Phosphatidylglycerophosphate (dihexadecanoyl, n-C16:0) [periplasm]. Phosphatidylglycerophosphate transport via ABC system (n-C16:0, periplasm), encoded by WP_060845390.1 or WP_060848026.1.
- ATP [cytosol] + H2O [cytosol] + Phosphatidylglycerophosphate (dihexadec-9-enoyl, n-C16:1) [cytosol] → ADP [cytosol] + H+ [cytosol] + Phosphate [cytosol] + Phosphatidylglycerophosphate (dihexadec-9-enoyl, n-C16:1) [periplasm]. Phosphatidylglycerophosphate transport via ABC system (n-C16:1, periplasm), encoded by WP_060845390.1 or WP_060848026.1.
- ATP [cytosol] + H2O [cytosol] + Phosphatidylglycerophosphate (dioctadecanoyl, n-C18:0) [cytosol] → ADP [cytosol] + H+ [cytosol] + Phosphate [cytosol] + Phosphatidylglycerophosphate (dioctadecanoyl, n-C18:0) [periplasm]. Phosphatidylglycerophosphate transport via ABC system (n-C18:0, periplasm), encoded by WP_060845390.1 or WP_060848026.1.
- ATP [cytosol] + H2O [cytosol] + Phosphatidylglycerophosphate (dioctadec-11-enoyl, n-C18:1) [cytosol] → ADP [cytosol] + H+ [cytosol] + Phosphate [cytosol] + Phosphatidylglycerophosphate (dioctadec-11-enoyl, n-C18:1) [periplasm]. Phosphatidylglycerophosphate transport via ABC system (n-C18:1, periplasm), encoded by WP_060845390.1 or WP_060848026.1.
- 3 Sodium [periplasm] + Phosphate [periplasm] → 3 Sodium [cytosol] + Phosphate [cytosol]. Phosphate transport in via three Na+ symporter (periplasm), encoded by WP_060848578.1.
- H2O [cytosol] + Diphosphate [cytosol] → 2 Phosphate [cytosol] + H+ [periplasm]. Inorganic diphosphatase (one proton translocation) (periplasm) (EC 3.6.1.1), encoded by WP_060850120.1.
- Sodium [periplasm] + Propionate (n-C3:0) [periplasm] → Sodium [cytosol] + Propionate (n-C3:0) [cytosol]. Na+/Propionate symporter (periplasm), no gene assigned.
- H+ [periplasm] + 1-Propanol [periplasm] → H+ [cytosol] + 1-Propanol [cytosol]. Propanol transport in via proton symport (periplasm), no gene assigned.
- ATP [cytosol] + H2O [cytosol] + L-Proline [periplasm] → ADP [cytosol] + H+ [cytosol] + Phosphate [cytosol] + L-Proline [cytosol]. L-proline transport via ABC system (periplasm), encoded by (WP_060850115.1 and WP_060850116.1 and WP_060850865.1) or (WP_060847736.1 and WP_060847737.1 and WP_060847738.1 and WP_060847739.1).
- H+ [periplasm] + L-Proline [periplasm] ⇌ H+ [cytosol] + L-Proline [cytosol]. L-proline reversible transport via proton symport (periplasm), encoded by WP_060845357.1 or WP_060847563.1.
- ATP [cytosol] + H2O [cytosol] + L-Prolinylglycine [periplasm] → ADP [cytosol] + H+ [cytosol] + Phosphate [cytosol] + L-Prolinylglycine [cytosol]. L-Prolinylglycine (Pro-Gly) transport via ABC system (periplasm), encoded by WP_060847807.1 and WP_060847808.1 and WP_060847809.1 and WP_060847810.1 and WP_060847811.1.
- ATP [cytosol] + H2O [cytosol] + Putrescine [periplasm] → ADP [cytosol] + H+ [cytosol] + Phosphate [cytosol] + Putrescine [cytosol]. Putrescine transport via ABC system (periplasm) (EC 3.6.3.31), encoded by WP_060851152.1 or (WP_060845225.1 and WP_060846278.1 and WP_060846279.1 and WP_060849250.1) or (WP_060845225.1 and WP_060849250.1 and WP_060850228.1 and WP_060850752.1) or (WP_060847836.1 and WP_060847837.1 and WP_060850187.1 and WP_082742576.1) or (WP_060847836.1 and WP_060847837.1 and WP_082742576.1 and WP_091888355.1) or (WP_060851155.1 and WP_060851156.1 and WP_060851157.1 and WP_060851163.1).
- ATP [cytosol] + H2O [cytosol] + D-Ribose [periplasm] → ADP [cytosol] + H+ [cytosol] + Phosphate [cytosol] + D-Ribose [cytosol]. D-ribose transport via ABC system (periplasm) (EC 3.6.3.17), encoded by WP_082742971.1.
- ATP [cytosol] + H2O [cytosol] + Salmochelin-S4 [cytosol] → ADP [cytosol] + H+ [cytosol] + Phosphate [cytosol] + Salmochelin-S4 [periplasm]. Salmochelin S4 transport via ABC system periplasm, encoded by WP_060848008.1.
- H+ [periplasm] + Shikimate [periplasm] → H+ [cytosol] + Shikimate [cytosol]. Shikimate transport in via proton symport (periplasm), encoded by WP_060851070.1.
- ATP [cytosol] + H2O [cytosol] + Sulfite [periplasm] → ADP [cytosol] + H+ [cytosol] + Phosphate [cytosol] + Sulfite [cytosol]. Sulfite transport via ABC system (periplasm), encoded by WP_060847903.1 and WP_060847904.1 and WP_060847905.1 and WP_060847906.1.
- ATP [cytosol] + H2O [cytosol] + Spermidine [periplasm] → ADP [cytosol] + H+ [cytosol] + Phosphate [cytosol] + Spermidine [cytosol]. Spermidine transport via ABC system (periplasm) (EC 3.6.3.31), encoded by (WP_060845225.1 and WP_060846278.1 and WP_060846279.1 and WP_060849250.1) or (WP_060845225.1 and WP_060849250.1 and WP_060850228.1 and WP_060850752.1) or (WP_060851155.1 and WP_060851156.1 and WP_060851157.1 and WP_060851163.1).
- ATP [cytosol] + H2O [cytosol] + Sulfoacetate [periplasm] → ADP [cytosol] + H+ [cytosol] + Phosphate [cytosol] + Sulfoacetate [cytosol]. Sulfoacetate transport via ABC system (periplasm), encoded by WP_060846926.1 and WP_060846927.1 and WP_060849847.1.
- D-tartrate [periplasm] ⇌ D-tartrate [cytosol]. D Tartrate facilitated transport periplasm, no gene assigned.
- ATP [cytosol] + H2O [cytosol] + Taurine [periplasm] → ADP [cytosol] + H+ [cytosol] + Phosphate [cytosol] + Taurine [cytosol]. Taurine transport via ABC system (periplasm) (EC 3.6.3.36), encoded by (WP_060846926.1 and WP_060846927.1 and WP_060846928.1) or (WP_060848283.1 and WP_060848284.1 and WP_082742611.1).
- Toluene [periplasm] ⇌ Toluene [cytosol]. Toluene transport via diffusion, no gene assigned.
- H+ [periplasm] + L-Tyrosine [periplasm] ⇌ H+ [cytosol] + L-Tyrosine [cytosol]. L-tyrosine reversible transport via proton symport (periplasm), encoded by WP_060850119.1.
- H+ [periplasm] + 4-Hydroxybenzoate [periplasm] ⇌ 4-Hydroxybenzoate [cytosol] + H+ [cytosol]. UHBZ1t LPAREN pp RPAREN, encoded by WP_060848525.1.
- H+ [periplasm] + Uracil [periplasm] → H+ [cytosol] + Uracil [cytosol]. Uracil transport in via proton symport (periplasm), encoded by WP_060847695.1.
- Urea [periplasm] ⇌ Urea [cytosol]. Urea transport via facilitate diffusion (periplasm), no gene assigned.
- ATP [cytosol] + H2O [cytosol] + L-Valine [periplasm] → ADP [cytosol] + H+ [cytosol] + Phosphate [cytosol] + L-Valine [cytosol]. L-valine transport via ABC system (periplasm), encoded by (WP_060847736.1 and WP_060847737.1 and WP_060847738.1 and WP_060847739.1) or (WP_048429299.1 and WP_060845731.1 and WP_060849296.1 and WP_060851014.1 and WP_099053390.1) or (WP_048429299.1 and WP_060846585.1 and WP_060846587.1 and WP_060849296.1 and WP_060851144.1) or (WP_048429299.1 and WP_060846585.1 and WP_060849296.1 and WP_082742716.1 and WP_099053390.1) or (WP_048429299.1 and WP_060849296.1 and WP_060851014.1 and WP_060851273.1 and WP_099053390.1) or (WP_048429299.1 and WP_060849296.1 and WP_060851014.1 and WP_082742931.1 and WP_099053390.1) or (WP_060845423.1 and WP_060846257.1 and WP_060847566.1 and WP_060848451.1 and WP_060850510.1).
- H+ [periplasm] + Vanillate [periplasm] ⇌ H+ [cytosol] + Vanillate [cytosol]. Vanillateproton symport transport, encoded by WP_082742655.1.
- H+ [periplasm] + Vanillin [periplasm] ⇌ H+ [cytosol] + Vanillin [cytosol]. Vanillinproton symport transport, encoded by WP_082742655.1.
- ATP [cytosol] + H2O [cytosol] + D-Xylose [periplasm] → ADP [cytosol] + H+ [cytosol] + Phosphate [cytosol] + D-Xylose [cytosol]. D-xylose transport via ABC system (periplasm), encoded by WP_060846420.1 and WP_060846421.1 and WP_082742436.1.
- H+ [periplasm] + D-Xylose [periplasm] → H+ [cytosol] + D-Xylose [cytosol]. D-xylose transport in via proton symport (periplasm), encoded by WP_082742793.1.
- H+ [periplasm] + L-Xylulose [periplasm] → H+ [cytosol] + L-Xylulose [cytosol]. L-xylulose transport in via proton symport (periplasm), encoded by WP_060846294.1 and WP_060846295.1 and WP_082742353.1.
- L-Arabinose [periplasm] + H+ [periplasm] ⇌ L-Arabinose [cytosol] + H+ [cytosol]. L-arabinose transport via proton symport (periplasm), encoded by WP_060851285.1.
- L-Arabinose [cytosol] + H+ [periplasm] → H+ [cytosol] + L-Arabinose [periplasm]. L-arabinose transport via proton antiport (periplasm), encoded by WP_060849422.1.
- H+ [periplasm] + Arsenate [periplasm] ⇌ Arsenate [cytosol] + H+ [cytosol]. Arsenate reversible transport via symport (periplasm), no gene assigned.
- Arsenate [cytosol] + Sodium [periplasm] → Sodium [cytosol] + Arsenate [periplasm]. Arsenate transporter via sodium antiport (periplasm), encoded by WP_060846265.1.
- ATP [cytosol] + H2O [cytosol] + Chromate [periplasm] → ADP [cytosol] + H+ [cytosol] + Phosphate [cytosol] + Chromate [cytosol]. Chromate transport via ABC system (periplasm), encoded by WP_060847903.1 and WP_060847904.1 and WP_060847905.1 and WP_060847906.1.
- H+ [periplasm] + Chromate [cytosol] → H+ [cytosol] + Chromate [periplasm]. Chromate transport out via proton antiport (cytoplasm to periplasm), encoded by WP_060845628.1 and WP_060847248.1.
- ATP [cytosol] + H2O [cytosol] + L-Cysteine [periplasm] → ADP [cytosol] + L-Cysteine [cytosol] + H+ [cytosol] + Phosphate [cytosol]. L-cysteine uptake via ABC system (periplasm) (EC 3.6.3.21), encoded by WP_060845377.1 and WP_060845378.1 and WP_060850855.1.
- L-Cysteine [cytosol] → L-Cysteine [periplasm]. L-cysteine export via facilitated transport, encoded by WP_060850206.1 or WP_063919982.1.
- H+ [periplasm] + D Arabinose [periplasm] → H+ [cytosol] + D Arabinose [cytosol]. D-arabinose transport via proton symport (periplasm), encoded by WP_060851285.1.
- H+ [periplasm] + D Arabinose [cytosol] → H+ [cytosol] + D Arabinose [periplasm]. D-arabinose transport via proton antiport (periplasm), encoded by WP_060845709.1 or WP_060849422.1.
- H+ [cytosol] + Indole [cytosol] → H+ [periplasm] + Indole [periplasm]. Indole transport via proton symport, irreversible (periplasm), encoded by WP_060849254.1 or (WP_060846301.1 and WP_060849254.1) or (WP_060846301.1 and WP_060847731.1 and WP_060849254.1).
- H+ [periplasm] + Indole [periplasm] ⇌ H+ [cytosol] + Indole [cytosol]. Indole transport via proton symport, reversible (periplasm), no gene assigned.
- Lactose [cytosol] + H+ [periplasm] → H+ [cytosol] + Lactose [periplasm]. Lactose transport via proton aniport (periplasm), encoded by WP_060849422.1.
- H+ [periplasm] + Lactose [periplasm] ⇌ H+ [cytosol] + Lactose [cytosol]. Lactose transport via proton symport (periplasm), no gene assigned.
- ATP [cytosol] + H2O [cytosol] + L-Lysine [periplasm] → ADP [cytosol] + H+ [cytosol] + L-Lysine [cytosol] + Phosphate [cytosol]. L-lysine transport via ABC system (periplasm) (EC 3.6.3.21), encoded by WP_060846222.1 and WP_060846223.1 and WP_060846224.1 and WP_060846225.1.
- L-Lysine [cytosol] + H+ [periplasm] → H+ [cytosol] + L-Lysine [periplasm]. L-lysine transport out via proton antiport (cytoplasm to periplasm), encoded by WP_060848158.1.
- H+ [periplasm] + Melibiose [periplasm] → H+ [cytosol] + Melibiose [cytosol]. Melibiose transport in via symport (periplasm), no gene assigned.
- Melibiose [cytosol] + H+ [periplasm] → H+ [cytosol] + Melibiose [periplasm]. Melibiose transport in via antiport (periplasm), encoded by WP_060849422.1.
- 2 H+ [periplasm] + Succinate [periplasm] → 2 H+ [cytosol] + Succinate [cytosol]. Succinate transport via proton symport (2 H) (periplasm), encoded by WP_060846692.1 or WP_060848758.1.
- Succinate [cytosol] + L-tartrate [periplasm] ⇌ L-tartrate [cytosol] + Succinate [periplasm]. Tartrate/succinate antiporter (periplasm), no gene assigned.
- ATP [cytosol] + H2O [cytosol] + L-Threonine [periplasm] → ADP [cytosol] + H+ [cytosol] + Phosphate [cytosol] + L-Threonine [cytosol]. L-threonine transport via ABC system (periplasm), encoded by (WP_048429299.1 and WP_060845731.1 and WP_060849296.1 and WP_060851014.1 and WP_099053390.1) or (WP_048429299.1 and WP_060846585.1 and WP_060849296.1 and WP_082742716.1 and WP_099053390.1) or (WP_048429299.1 and WP_060849296.1 and WP_060851014.1 and WP_060851273.1 and WP_099053390.1) or (WP_048429299.1 and WP_060849296.1 and WP_060851014.1 and WP_082742931.1 and WP_099053390.1).
- L-Threonine [cytosol] + H+ [periplasm] → H+ [cytosol] + L-Threonine [periplasm]. L-threonine efflux transport via proton antiport (periplasm), encoded by WP_060846574.1.